Glycerolipid metabolism in Ursus americanus

Class: Lipid metabolism. Proteins placed by automatic annotation (unreviewed entries).

Member: diacylglycerol kinase (ATP) (EC 2.7.1.107). Genes: DGKD (A0A452RR80), DGKH (A0A452SBN9)
  a 1,2-diacyl-sn-glycerol + ATP = a 1,2-diacyl-sn-glycero-3-phosphate + ADP + H(+) [RHEA:10272]
  1,2-di-(9Z-octadecenoyl)-sn-glycerol + ATP = 1,2-di-(9Z-octadecenoyl)-sn-glycero-3-phosphate + ADP + H(+) [RHEA:40327]
Member: diacylglycerol kinase (ATP) (EC 2.7.1.107); acylglycerol kinase (EC 2.7.1.94); ceramide kinase (EC 2.7.1.138). Genes: AGK (A0A452S3X8)
  a 1,2-diacyl-sn-glycerol + ATP = a 1,2-diacyl-sn-glycero-3-phosphate + ADP + H(+) [RHEA:10272]
  1,2-di-(9Z-octadecenoyl)-sn-glycerol + ATP = 1,2-di-(9Z-octadecenoyl)-sn-glycero-3-phosphate + ADP + H(+) [RHEA:40327]
  a 1-acyl-sn-glycerol + ATP = a 1-acyl-sn-glycero-3-phosphate + ADP + H(+) [RHEA:33747]
  1-(5Z,8Z,11Z,14Z-eicosatetraenoyl)-sn-glycerol + ATP = 1-(5Z,8Z,11Z,14Z-eicosatetraenoyl)-sn-glycero-3-phosphate + ADP + H(+) [RHEA:43328]
  a monoacylglycerol + ATP = a monoacyl-sn-glycero-3-phosphate + ADP + H(+) [RHEA:19293]
  1-(9Z-octadecenoyl)-sn-glycerol + ATP = 1-(9Z-octadecenoyl)-sn-glycero-3-phosphate + ADP + H(+) [RHEA:41079]
  an N-acylsphing-4-enine + ATP = an N-acylsphing-4-enine 1-phosphate + ADP + H(+) [RHEA:17929]
  a 2-acylglycerol + ATP = a 2-acyl-sn-glycerol 3-phosphate + ADP + H(+) [RHEA:39847]
  1-hexadecanoyl-sn-glycerol + ATP = 1-hexadecanoyl-sn-glycero-3-phosphate + ADP + H(+) [RHEA:43308]
  N-(hexanoyl)sphing-4-enine + ATP = N-hexanoylsphing-4-enine 1-phosphate + ADP + H(+) [RHEA:43312]
  2-(5Z,8Z,11Z,14Z-eicosatetraenoyl)-glycerol + ATP = 2-(5Z,8Z,11Z,14Z-eicosatetraenoyl)-sn-glycero-3-phosphate + ADP + H(+) [RHEA:43316]
Member: diacylglycerol kinase (ATP) (EC 2.7.1.107); ceramide kinase (EC 2.7.1.138); acylglycerol kinase (EC 2.7.1.94). Genes: AGK (A0A452S3Y6)
  a 1,2-diacyl-sn-glycerol + ATP = a 1,2-diacyl-sn-glycero-3-phosphate + ADP + H(+) [RHEA:10272]
  1,2-di-(9Z-octadecenoyl)-sn-glycerol + ATP = 1,2-di-(9Z-octadecenoyl)-sn-glycero-3-phosphate + ADP + H(+) [RHEA:40327]
  a 1-acyl-sn-glycerol + ATP = a 1-acyl-sn-glycero-3-phosphate + ADP + H(+) [RHEA:33747]
  1-(5Z,8Z,11Z,14Z-eicosatetraenoyl)-sn-glycerol + ATP = 1-(5Z,8Z,11Z,14Z-eicosatetraenoyl)-sn-glycero-3-phosphate + ADP + H(+) [RHEA:43328]
  1-hexadecanoyl-sn-glycerol + ATP = 1-hexadecanoyl-sn-glycero-3-phosphate + ADP + H(+) [RHEA:43308]
  N-(hexanoyl)sphing-4-enine + ATP = N-hexanoylsphing-4-enine 1-phosphate + ADP + H(+) [RHEA:43312]
  2-(5Z,8Z,11Z,14Z-eicosatetraenoyl)-glycerol + ATP = 2-(5Z,8Z,11Z,14Z-eicosatetraenoyl)-sn-glycero-3-phosphate + ADP + H(+) [RHEA:43316]
  a 2-acylglycerol + ATP = a 2-acyl-sn-glycerol 3-phosphate + ADP + H(+) [RHEA:39847]
  1-(9Z-octadecenoyl)-sn-glycerol + ATP = 1-(9Z-octadecenoyl)-sn-glycero-3-phosphate + ADP + H(+) [RHEA:41079]
  an N-acylsphing-4-enine + ATP = an N-acylsphing-4-enine 1-phosphate + ADP + H(+) [RHEA:17929]
  a monoacylglycerol + ATP = a monoacyl-sn-glycero-3-phosphate + ADP + H(+) [RHEA:19293]
Member: diacylglycerol kinase (ATP) (EC 2.7.1.107); acylglycerol kinase (EC 2.7.1.94); ceramide kinase (EC 2.7.1.138). Genes: AGK (A0A452S3X2)
  a 1,2-diacyl-sn-glycerol + ATP = a 1,2-diacyl-sn-glycero-3-phosphate + ADP + H(+) [RHEA:10272]
  1,2-di-(9Z-octadecenoyl)-sn-glycerol + ATP = 1,2-di-(9Z-octadecenoyl)-sn-glycero-3-phosphate + ADP + H(+) [RHEA:40327]
  a 2-acylglycerol + ATP = a 2-acyl-sn-glycerol 3-phosphate + ADP + H(+) [RHEA:39847]
  1-hexadecanoyl-sn-glycerol + ATP = 1-hexadecanoyl-sn-glycero-3-phosphate + ADP + H(+) [RHEA:43308]
  N-(hexanoyl)sphing-4-enine + ATP = N-hexanoylsphing-4-enine 1-phosphate + ADP + H(+) [RHEA:43312]
  2-(5Z,8Z,11Z,14Z-eicosatetraenoyl)-glycerol + ATP = 2-(5Z,8Z,11Z,14Z-eicosatetraenoyl)-sn-glycero-3-phosphate + ADP + H(+) [RHEA:43316]
  a monoacylglycerol + ATP = a monoacyl-sn-glycero-3-phosphate + ADP + H(+) [RHEA:19293]
  an N-acylsphing-4-enine + ATP = an N-acylsphing-4-enine 1-phosphate + ADP + H(+) [RHEA:17929]
  a 1-acyl-sn-glycerol + ATP = a 1-acyl-sn-glycero-3-phosphate + ADP + H(+) [RHEA:33747]
  1-(5Z,8Z,11Z,14Z-eicosatetraenoyl)-sn-glycerol + ATP = 1-(5Z,8Z,11Z,14Z-eicosatetraenoyl)-sn-glycero-3-phosphate + ADP + H(+) [RHEA:43328]
  1-(9Z-octadecenoyl)-sn-glycerol + ATP = 1-(9Z-octadecenoyl)-sn-glycero-3-phosphate + ADP + H(+) [RHEA:41079]
Member: diacylglycerol kinase (ATP) (EC 2.7.1.107). Genes: DGKI (A0A452S494)
  a 1,2-diacyl-sn-glycerol + ATP = a 1,2-diacyl-sn-glycero-3-phosphate + ADP + H(+) [RHEA:10272]
  1,2-di-(9Z-octadecenoyl)-sn-glycerol + ATP = 1,2-di-(9Z-octadecenoyl)-sn-glycero-3-phosphate + ADP + H(+) [RHEA:40327]
  1-octadecanoyl-2-(5Z,8Z,11Z,14Z-eicosatetraenoyl)-sn-glycerol + ATP = 1-octadecanoyl-2-(5Z,8Z,11Z,14Z-eicosatetraenoyl)-sn-glycero-3-phosphate + ADP + H(+) [RHEA:40323]
Member: diacylglycerol kinase (ATP) (EC 2.7.1.107). Genes: DGKI (A0A452S4B0)
  a 1,2-diacyl-sn-glycerol + ATP = a 1,2-diacyl-sn-glycero-3-phosphate + ADP + H(+) [RHEA:10272]
  1,2-di-(9Z-octadecenoyl)-sn-glycerol + ATP = 1,2-di-(9Z-octadecenoyl)-sn-glycero-3-phosphate + ADP + H(+) [RHEA:40327]
  1-octadecanoyl-2-(5Z,8Z,11Z,14Z-eicosatetraenoyl)-sn-glycerol + ATP = 1-octadecanoyl-2-(5Z,8Z,11Z,14Z-eicosatetraenoyl)-sn-glycero-3-phosphate + ADP + H(+) [RHEA:40323]
  1-octadecanoyl-2-(9Z,12Z)-octadecadienoyl-sn-glycerol + ATP = 1-octadecanoyl-2-(9Z,12Z-octadecadienoyl)-sn-glycero-3-phosphate + ADP + H(+) [RHEA:40339]
Member: diacylglycerol kinase (ATP) (EC 2.7.1.107). Genes: DGKG (A0A452Q8N2)
  a 1,2-diacyl-sn-glycerol + ATP = a 1,2-diacyl-sn-glycero-3-phosphate + ADP + H(+) [RHEA:10272]
  1,2-di-(9Z-octadecenoyl)-sn-glycerol + ATP = 1,2-di-(9Z-octadecenoyl)-sn-glycero-3-phosphate + ADP + H(+) [RHEA:40327]
  1-octadecanoyl-2-(5Z,8Z,11Z,14Z-eicosatetraenoyl)-sn-glycerol + ATP = 1-octadecanoyl-2-(5Z,8Z,11Z,14Z-eicosatetraenoyl)-sn-glycero-3-phosphate + ADP + H(+) [RHEA:40323]
  1,2-didecanoyl-sn-glycerol + ATP = 1,2-didecanoyl-sn-glycero-3-phosphate + ADP + H(+) [RHEA:43428]
Member: diacylglycerol kinase (ATP) (EC 2.7.1.107); alkylglycerol kinase (EC 2.7.1.93). Genes: DGKA (A0A452RHM6)
  a 1,2-diacyl-sn-glycerol + ATP = a 1,2-diacyl-sn-glycero-3-phosphate + ADP + H(+) [RHEA:10272]
  1,2-di-(9Z-octadecenoyl)-sn-glycerol + ATP = 1,2-di-(9Z-octadecenoyl)-sn-glycero-3-phosphate + ADP + H(+) [RHEA:40327]
  1-octadecanoyl-2-(5Z,8Z,11Z,14Z-eicosatetraenoyl)-sn-glycerol + ATP = 1-octadecanoyl-2-(5Z,8Z,11Z,14Z-eicosatetraenoyl)-sn-glycero-3-phosphate + ADP + H(+) [RHEA:40323]
  1,2-didecanoyl-sn-glycerol + ATP = 1,2-didecanoyl-sn-glycero-3-phosphate + ADP + H(+) [RHEA:43428]
  a 1-O-alkyl-sn-glycerol + ATP = a 1-O-alkyl-sn-glycero-3-phosphate + ADP + H(+) [RHEA:16937]
  1-O-alkyl-2-acyl-sn-glycerol + ATP = 1-O-alkyl-2-acyl-sn-glycero-3-phosphate + ADP + H(+) [RHEA:44072]
  1-O-hexadecyl-sn-glycerol + ATP = 1-O-hexadecyl-sn-glycero-3-phosphate + ADP + H(+) [RHEA:41672]
  1-O-hexadecyl-2-acetyl-sn-glycerol + ATP = 1-O-hexadecyl-2-acetyl-sn-glycero-3-phosphate + ADP + H(+) [RHEA:41676]
  1-O-hexadecyl-2-(5Z,8Z,11Z,14Z-eicosatetraenoyl)-sn-glycerol + ATP = 1-O-hexadecyl-2-(5Z,8Z,11Z,14Z-eicosatetraenoyl)-sn-glycero-3-phosphate + ADP + H(+) [RHEA:40403]
  1-hexadecanoyl-2-(9Z-octadecenoyl)-sn-glycerol + ATP = 1-hexadecanoyl-2-(9Z-octadecenoyl)-sn-glycero-3-phosphate + ADP + H(+) [RHEA:43416]
  1-O-hexadecyl-2-(9Z-octadecenoyl)-sn-glycerol + ATP = 1-O-hexadecyl-2-(9Z-octadecenoyl)-sn-glycero-3-phosphate + ADP + H(+) [RHEA:40407]
  1,2-dihexadecanoyl-sn-glycerol + ATP = 1,2-dihexadecanoyl-sn-glycero-3-phosphate + ADP + H(+) [RHEA:63324]
  2-(9Z-octadecenoyl)-glycerol + ATP = 2-(9Z-octadecenoyl)-sn-glycero-3-phosphate + ADP + H(+) [RHEA:63328]
Member: diacylglycerol kinase (ATP) (EC 2.7.1.107). Genes: DGKG (A0A452Q8P2)
  a 1,2-diacyl-sn-glycerol + ATP = a 1,2-diacyl-sn-glycero-3-phosphate + ADP + H(+) [RHEA:10272]
  1,2-di-(9Z-octadecenoyl)-sn-glycerol + ATP = 1,2-di-(9Z-octadecenoyl)-sn-glycero-3-phosphate + ADP + H(+) [RHEA:40327]
  1-octadecanoyl-2-(5Z,8Z,11Z,14Z-eicosatetraenoyl)-sn-glycerol + ATP = 1-octadecanoyl-2-(5Z,8Z,11Z,14Z-eicosatetraenoyl)-sn-glycero-3-phosphate + ADP + H(+) [RHEA:40323]
  1,2-didecanoyl-sn-glycerol + ATP = 1,2-didecanoyl-sn-glycero-3-phosphate + ADP + H(+) [RHEA:43428]
  1-octadecanoyl-2-(9Z,12Z)-octadecadienoyl-sn-glycerol + ATP = 1-octadecanoyl-2-(9Z,12Z-octadecadienoyl)-sn-glycero-3-phosphate + ADP + H(+) [RHEA:40339]
Member: diacylglycerol kinase (ATP) (EC 2.7.1.107); ceramide kinase (EC 2.7.1.138); acylglycerol kinase (EC 2.7.1.94). Genes: AGK (A0A452S3Z9)
  a 1,2-diacyl-sn-glycerol + ATP = a 1,2-diacyl-sn-glycero-3-phosphate + ADP + H(+) [RHEA:10272]
  1,2-di-(9Z-octadecenoyl)-sn-glycerol + ATP = 1,2-di-(9Z-octadecenoyl)-sn-glycero-3-phosphate + ADP + H(+) [RHEA:40327]
  1-(9Z-octadecenoyl)-sn-glycerol + ATP = 1-(9Z-octadecenoyl)-sn-glycero-3-phosphate + ADP + H(+) [RHEA:41079]
  a 1-acyl-sn-glycerol + ATP = a 1-acyl-sn-glycero-3-phosphate + ADP + H(+) [RHEA:33747]
  1-(5Z,8Z,11Z,14Z-eicosatetraenoyl)-sn-glycerol + ATP = 1-(5Z,8Z,11Z,14Z-eicosatetraenoyl)-sn-glycero-3-phosphate + ADP + H(+) [RHEA:43328]
  an N-acylsphing-4-enine + ATP = an N-acylsphing-4-enine 1-phosphate + ADP + H(+) [RHEA:17929]
  a monoacylglycerol + ATP = a monoacyl-sn-glycero-3-phosphate + ADP + H(+) [RHEA:19293]
  a 2-acylglycerol + ATP = a 2-acyl-sn-glycerol 3-phosphate + ADP + H(+) [RHEA:39847]
  1-hexadecanoyl-sn-glycerol + ATP = 1-hexadecanoyl-sn-glycero-3-phosphate + ADP + H(+) [RHEA:43308]
  N-(hexanoyl)sphing-4-enine + ATP = N-hexanoylsphing-4-enine 1-phosphate + ADP + H(+) [RHEA:43312]
  2-(5Z,8Z,11Z,14Z-eicosatetraenoyl)-glycerol + ATP = 2-(5Z,8Z,11Z,14Z-eicosatetraenoyl)-sn-glycero-3-phosphate + ADP + H(+) [RHEA:43316]
Member: diacylglycerol O-acyltransferase (EC 2.3.1.20); retinol O-fatty-acyltransferase (EC 2.3.1.76). Genes: DGAT1 (A0A452SV41)
  2-(9Z-octadecenoyl)-glycerol + (9Z)-octadecenoyl-CoA = 1,2-di-(9Z-octadecenoyl)-sn-glycerol + CoA [RHEA:37911]
  1-(9Z-octadecenoyl)-glycerol + (9Z)-octadecenoyl-CoA = 1,2-di-(9Z-octadecenoyl)-glycerol + CoA [RHEA:37915]
  1,2-di-(9Z-octadecenoyl)-sn-glycerol + hexadecanoyl-CoA = 1,2-di-(9Z)-octadecenoyl-3-hexadecanoyl-sn-glycerol + CoA [RHEA:38163]
  1-O-(9Z-octadecyl)-3-(9Z-octadecenoyl)-glycerol + (9Z)-octadecenoyl-CoA = 1-O-(9Z-octadecenyl)-2,3-di-(9Z-octadecenoyl)glycerol + CoA [RHEA:55344]
  an acyl-CoA + a 1,2-diacyl-sn-glycerol = a triacyl-sn-glycerol + CoA [RHEA:10868]
  hexadecane-1,2-diol + hexadecanoyl-CoA = 2-hydroxyhexadecyl hexadecanoate + CoA [RHEA:38171]
  hexadecan-1-ol + hexadecanoyl-CoA = hexadecyl hexadecanoate + CoA [RHEA:38167]
  all-trans-retinol + an acyl-CoA = an all-trans-retinyl ester + CoA [RHEA:11488]
  2,3-di-(9Z)-octadecenoyl-sn-glycerol + (9Z)-octadecenoyl-CoA = 1,2,3-tri-(9Z-octadecenoyl)-glycerol + CoA [RHEA:38439]
  1,2-di-(9Z-octadecenoyl)-glycerol + (9Z)-octadecenoate + H(+) = 1,2,3-tri-(9Z-octadecenoyl)-glycerol + H2O [RHEA:38379]
  1-octadecanoyl-2-(5Z,8Z,11Z,14Z-eicosatetraenoyl)-sn-glycerol + (9Z)-octadecenoyl-CoA = 1-octadecanoyl-2-(5Z,8Z,11Z,14Z)-eicosatetraenoyl-3-(9Z)-octadecenoyl-sn-glycerol + CoA [RHEA:38307]
  1,3-di-(9Z-octadecenoyl)-glycerol + (9Z)-octadecenoyl-CoA = 1,2,3-tri-(9Z-octadecenoyl)-glycerol + CoA [RHEA:38435]
  13-cis-retinol + hexadecanoyl-CoA = 13-cis-retinyl hexadecanoate + CoA [RHEA:55296]
  1-O-(9Z-octadecenyl)-glycerol + (9Z)-octadecenoyl-CoA = 1-O-(9Z-octadecyl)-3-(9Z-octadecenoyl)-glycerol + CoA [RHEA:55340]
  1,2-di-(9Z-octadecenoyl)-sn-glycerol + (9Z)-octadecenoyl-CoA = 1,2,3-tri-(9Z-octadecenoyl)-glycerol + CoA [RHEA:38219]
  all-trans-retinol + hexadecanoyl-CoA = all-trans-retinyl hexadecanoate + CoA [RHEA:38175]
  hexadecane-1,2-diol + 2 hexadecanoyl-CoA = 1,2-O,O-dihexadecanoyl-1,2-hexadecanediol + 2 CoA [RHEA:38211]
  2-(9Z-octadecenoyl)-glycerol + hexadecanoyl-CoA = 1-hexadecanoyl-2-(9Z-octadecenoyl)-sn-glycerol + CoA [RHEA:38071]
Member: diacylglycerol O-acyltransferase (EC 2.3.1.20); retinol O-fatty-acyltransferase (EC 2.3.1.76). Genes: DGAT1 (A0A452SV50)
  2-(9Z-octadecenoyl)-glycerol + hexadecanoyl-CoA = 1-hexadecanoyl-2-(9Z-octadecenoyl)-sn-glycerol + CoA [RHEA:38071]
  an acyl-CoA + a 1,2-diacyl-sn-glycerol = a triacyl-sn-glycerol + CoA [RHEA:10868]
  1,2-di-(9Z-octadecenoyl)-sn-glycerol + (9Z)-octadecenoyl-CoA = 1,2,3-tri-(9Z-octadecenoyl)-glycerol + CoA [RHEA:38219]
  1-O-(9Z-octadecenyl)-glycerol + (9Z)-octadecenoyl-CoA = 1-O-(9Z-octadecyl)-3-(9Z-octadecenoyl)-glycerol + CoA [RHEA:55340]
  1-octadecanoyl-2-(5Z,8Z,11Z,14Z-eicosatetraenoyl)-sn-glycerol + (9Z)-octadecenoyl-CoA = 1-octadecanoyl-2-(5Z,8Z,11Z,14Z)-eicosatetraenoyl-3-(9Z)-octadecenoyl-sn-glycerol + CoA [RHEA:38307]
  1,2-di-(9Z-octadecenoyl)-glycerol + (9Z)-octadecenoate + H(+) = 1,2,3-tri-(9Z-octadecenoyl)-glycerol + H2O [RHEA:38379]
  hexadecane-1,2-diol + hexadecanoyl-CoA = 2-hydroxyhexadecyl hexadecanoate + CoA [RHEA:38171]
  hexadecan-1-ol + hexadecanoyl-CoA = hexadecyl hexadecanoate + CoA [RHEA:38167]
  13-cis-retinol + hexadecanoyl-CoA = 13-cis-retinyl hexadecanoate + CoA [RHEA:55296]
  2,3-di-(9Z)-octadecenoyl-sn-glycerol + (9Z)-octadecenoyl-CoA = 1,2,3-tri-(9Z-octadecenoyl)-glycerol + CoA [RHEA:38439]
  all-trans-retinol + an acyl-CoA = an all-trans-retinyl ester + CoA [RHEA:11488]
  1-O-(9Z-octadecyl)-3-(9Z-octadecenoyl)-glycerol + (9Z)-octadecenoyl-CoA = 1-O-(9Z-octadecenyl)-2,3-di-(9Z-octadecenoyl)glycerol + CoA [RHEA:55344]
  hexadecane-1,2-diol + 2 hexadecanoyl-CoA = 1,2-O,O-dihexadecanoyl-1,2-hexadecanediol + 2 CoA [RHEA:38211]
  2-(9Z-octadecenoyl)-glycerol + (9Z)-octadecenoyl-CoA = 1,2-di-(9Z-octadecenoyl)-sn-glycerol + CoA [RHEA:37911]
  1-(9Z-octadecenoyl)-glycerol + (9Z)-octadecenoyl-CoA = 1,2-di-(9Z-octadecenoyl)-glycerol + CoA [RHEA:37915]
  all-trans-retinol + hexadecanoyl-CoA = all-trans-retinyl hexadecanoate + CoA [RHEA:38175]
  1,3-di-(9Z-octadecenoyl)-glycerol + (9Z)-octadecenoyl-CoA = 1,2,3-tri-(9Z-octadecenoyl)-glycerol + CoA [RHEA:38435]
  1,2-di-(9Z-octadecenoyl)-sn-glycerol + hexadecanoyl-CoA = 1,2-di-(9Z)-octadecenoyl-3-hexadecanoyl-sn-glycerol + CoA [RHEA:38163]
Member: diacylglycerol O-acyltransferase (EC 2.3.1.20); retinol O-fatty-acyltransferase (EC 2.3.1.76). Genes: DGAT1 (A0A452SV46)
  all-trans-retinol + hexadecanoyl-CoA = all-trans-retinyl hexadecanoate + CoA [RHEA:38175]
  13-cis-retinol + hexadecanoyl-CoA = 13-cis-retinyl hexadecanoate + CoA [RHEA:55296]
  1,3-di-(9Z-octadecenoyl)-glycerol + (9Z)-octadecenoyl-CoA = 1,2,3-tri-(9Z-octadecenoyl)-glycerol + CoA [RHEA:38435]
  2,3-di-(9Z)-octadecenoyl-sn-glycerol + (9Z)-octadecenoyl-CoA = 1,2,3-tri-(9Z-octadecenoyl)-glycerol + CoA [RHEA:38439]
  an acyl-CoA + a 1,2-diacyl-sn-glycerol = a triacyl-sn-glycerol + CoA [RHEA:10868]
  1-O-(9Z-octadecyl)-3-(9Z-octadecenoyl)-glycerol + (9Z)-octadecenoyl-CoA = 1-O-(9Z-octadecenyl)-2,3-di-(9Z-octadecenoyl)glycerol + CoA [RHEA:55344]
  2-(9Z-octadecenoyl)-glycerol + (9Z)-octadecenoyl-CoA = 1,2-di-(9Z-octadecenoyl)-sn-glycerol + CoA [RHEA:37911]
  1-(9Z-octadecenoyl)-glycerol + (9Z)-octadecenoyl-CoA = 1,2-di-(9Z-octadecenoyl)-glycerol + CoA [RHEA:37915]
  hexadecane-1,2-diol + hexadecanoyl-CoA = 2-hydroxyhexadecyl hexadecanoate + CoA [RHEA:38171]
  hexadecan-1-ol + hexadecanoyl-CoA = hexadecyl hexadecanoate + CoA [RHEA:38167]
  1,2-di-(9Z-octadecenoyl)-sn-glycerol + (9Z)-octadecenoyl-CoA = 1,2,3-tri-(9Z-octadecenoyl)-glycerol + CoA [RHEA:38219]
  1,2-di-(9Z-octadecenoyl)-sn-glycerol + hexadecanoyl-CoA = 1,2-di-(9Z)-octadecenoyl-3-hexadecanoyl-sn-glycerol + CoA [RHEA:38163]
  hexadecane-1,2-diol + 2 hexadecanoyl-CoA = 1,2-O,O-dihexadecanoyl-1,2-hexadecanediol + 2 CoA [RHEA:38211]
  1,2-di-(9Z-octadecenoyl)-glycerol + (9Z)-octadecenoate + H(+) = 1,2,3-tri-(9Z-octadecenoyl)-glycerol + H2O [RHEA:38379]
  2-(9Z-octadecenoyl)-glycerol + hexadecanoyl-CoA = 1-hexadecanoyl-2-(9Z-octadecenoyl)-sn-glycerol + CoA [RHEA:38071]
  1-octadecanoyl-2-(5Z,8Z,11Z,14Z-eicosatetraenoyl)-sn-glycerol + (9Z)-octadecenoyl-CoA = 1-octadecanoyl-2-(5Z,8Z,11Z,14Z)-eicosatetraenoyl-3-(9Z)-octadecenoyl-sn-glycerol + CoA [RHEA:38307]
  1-O-(9Z-octadecenyl)-glycerol + (9Z)-octadecenoyl-CoA = 1-O-(9Z-octadecyl)-3-(9Z-octadecenoyl)-glycerol + CoA [RHEA:55340]
  all-trans-retinol + an acyl-CoA = an all-trans-retinyl ester + CoA [RHEA:11488]
Member: diacylglycerol O-acyltransferase (EC 2.3.1.20); retinol O-fatty-acyltransferase (EC 2.3.1.76). Genes: DGAT1 (A0A452SUW2)
  2,3-di-(9Z)-octadecenoyl-sn-glycerol + (9Z)-octadecenoyl-CoA = 1,2,3-tri-(9Z-octadecenoyl)-glycerol + CoA [RHEA:38439]
  1,3-di-(9Z-octadecenoyl)-glycerol + (9Z)-octadecenoyl-CoA = 1,2,3-tri-(9Z-octadecenoyl)-glycerol + CoA [RHEA:38435]
  hexadecane-1,2-diol + hexadecanoyl-CoA = 2-hydroxyhexadecyl hexadecanoate + CoA [RHEA:38171]
  all-trans-retinol + hexadecanoyl-CoA = all-trans-retinyl hexadecanoate + CoA [RHEA:38175]
  2-(9Z-octadecenoyl)-glycerol + (9Z)-octadecenoyl-CoA = 1,2-di-(9Z-octadecenoyl)-sn-glycerol + CoA [RHEA:37911]
  1-(9Z-octadecenoyl)-glycerol + (9Z)-octadecenoyl-CoA = 1,2-di-(9Z-octadecenoyl)-glycerol + CoA [RHEA:37915]
  an acyl-CoA + a 1,2-diacyl-sn-glycerol = a triacyl-sn-glycerol + CoA [RHEA:10868]
  1-O-(9Z-octadecyl)-3-(9Z-octadecenoyl)-glycerol + (9Z)-octadecenoyl-CoA = 1-O-(9Z-octadecenyl)-2,3-di-(9Z-octadecenoyl)glycerol + CoA [RHEA:55344]
  1,2-di-(9Z-octadecenoyl)-sn-glycerol + (9Z)-octadecenoyl-CoA = 1,2,3-tri-(9Z-octadecenoyl)-glycerol + CoA [RHEA:38219]
  1,2-di-(9Z-octadecenoyl)-sn-glycerol + hexadecanoyl-CoA = 1,2-di-(9Z)-octadecenoyl-3-hexadecanoyl-sn-glycerol + CoA [RHEA:38163]
  1-O-(9Z-octadecenyl)-glycerol + (9Z)-octadecenoyl-CoA = 1-O-(9Z-octadecyl)-3-(9Z-octadecenoyl)-glycerol + CoA [RHEA:55340]
  hexadecane-1,2-diol + 2 hexadecanoyl-CoA = 1,2-O,O-dihexadecanoyl-1,2-hexadecanediol + 2 CoA [RHEA:38211]
  13-cis-retinol + hexadecanoyl-CoA = 13-cis-retinyl hexadecanoate + CoA [RHEA:55296]
  1-octadecanoyl-2-(5Z,8Z,11Z,14Z-eicosatetraenoyl)-sn-glycerol + (9Z)-octadecenoyl-CoA = 1-octadecanoyl-2-(5Z,8Z,11Z,14Z)-eicosatetraenoyl-3-(9Z)-octadecenoyl-sn-glycerol + CoA [RHEA:38307]
  all-trans-retinol + an acyl-CoA = an all-trans-retinyl ester + CoA [RHEA:11488]
  2-(9Z-octadecenoyl)-glycerol + hexadecanoyl-CoA = 1-hexadecanoyl-2-(9Z-octadecenoyl)-sn-glycerol + CoA [RHEA:38071]
  hexadecan-1-ol + hexadecanoyl-CoA = hexadecyl hexadecanoate + CoA [RHEA:38167]
  1,2-di-(9Z-octadecenoyl)-glycerol + (9Z)-octadecenoate + H(+) = 1,2,3-tri-(9Z-octadecenoyl)-glycerol + H2O [RHEA:38379]
Member: diacylglycerol kinase (ATP) (EC 2.7.1.107). Genes: DGKQ (A0A452QAX5)
  1,2-di-(9Z-octadecenoyl)-sn-glycerol + ATP = 1,2-di-(9Z-octadecenoyl)-sn-glycero-3-phosphate + ADP + H(+) [RHEA:40327]
  a 1,2-diacyl-sn-glycerol + ATP = a 1,2-diacyl-sn-glycero-3-phosphate + ADP + H(+) [RHEA:10272]
Member: diacylglycerol kinase (ATP) (EC 2.7.1.107); ceramide kinase (EC 2.7.1.138); acylglycerol kinase (EC 2.7.1.94). Genes: AGK (A0A452S414)
  1,2-di-(9Z-octadecenoyl)-sn-glycerol + ATP = 1,2-di-(9Z-octadecenoyl)-sn-glycero-3-phosphate + ADP + H(+) [RHEA:40327]
  a 1,2-diacyl-sn-glycerol + ATP = a 1,2-diacyl-sn-glycero-3-phosphate + ADP + H(+) [RHEA:10272]
  an N-acylsphing-4-enine + ATP = an N-acylsphing-4-enine 1-phosphate + ADP + H(+) [RHEA:17929]
  a 2-acylglycerol + ATP = a 2-acyl-sn-glycerol 3-phosphate + ADP + H(+) [RHEA:39847]
  1-hexadecanoyl-sn-glycerol + ATP = 1-hexadecanoyl-sn-glycero-3-phosphate + ADP + H(+) [RHEA:43308]
  N-(hexanoyl)sphing-4-enine + ATP = N-hexanoylsphing-4-enine 1-phosphate + ADP + H(+) [RHEA:43312]
  2-(5Z,8Z,11Z,14Z-eicosatetraenoyl)-glycerol + ATP = 2-(5Z,8Z,11Z,14Z-eicosatetraenoyl)-sn-glycero-3-phosphate + ADP + H(+) [RHEA:43316]
  1-(9Z-octadecenoyl)-sn-glycerol + ATP = 1-(9Z-octadecenoyl)-sn-glycero-3-phosphate + ADP + H(+) [RHEA:41079]
  a 1-acyl-sn-glycerol + ATP = a 1-acyl-sn-glycero-3-phosphate + ADP + H(+) [RHEA:33747]
  1-(5Z,8Z,11Z,14Z-eicosatetraenoyl)-sn-glycerol + ATP = 1-(5Z,8Z,11Z,14Z-eicosatetraenoyl)-sn-glycero-3-phosphate + ADP + H(+) [RHEA:43328]
  a monoacylglycerol + ATP = a monoacyl-sn-glycero-3-phosphate + ADP + H(+) [RHEA:19293]
Member: diacylglycerol kinase (ATP) (EC 2.7.1.107). Genes: DGKI (A0A452S489)
  1,2-di-(9Z-octadecenoyl)-sn-glycerol + ATP = 1,2-di-(9Z-octadecenoyl)-sn-glycero-3-phosphate + ADP + H(+) [RHEA:40327]
  a 1,2-diacyl-sn-glycerol + ATP = a 1,2-diacyl-sn-glycero-3-phosphate + ADP + H(+) [RHEA:10272]
  1-octadecanoyl-2-(5Z,8Z,11Z,14Z-eicosatetraenoyl)-sn-glycerol + ATP = 1-octadecanoyl-2-(5Z,8Z,11Z,14Z-eicosatetraenoyl)-sn-glycero-3-phosphate + ADP + H(+) [RHEA:40323]
Member: diacylglycerol kinase (ATP) (EC 2.7.1.107); alkylglycerol kinase (EC 2.7.1.93). Genes: DGKQ (A0A452QAX0)
  1,2-di-(9Z-octadecenoyl)-sn-glycerol + ATP = 1,2-di-(9Z-octadecenoyl)-sn-glycero-3-phosphate + ADP + H(+) [RHEA:40327]
  a 1,2-diacyl-sn-glycerol + ATP = a 1,2-diacyl-sn-glycero-3-phosphate + ADP + H(+) [RHEA:10272]
  1-octadecanoyl-2-(5Z,8Z,11Z,14Z-eicosatetraenoyl)-sn-glycerol + ATP = 1-octadecanoyl-2-(5Z,8Z,11Z,14Z-eicosatetraenoyl)-sn-glycero-3-phosphate + ADP + H(+) [RHEA:40323]
  a 1-O-alkyl-sn-glycerol + ATP = a 1-O-alkyl-sn-glycero-3-phosphate + ADP + H(+) [RHEA:16937]
  1-O-alkyl-2-acyl-sn-glycerol + ATP = 1-O-alkyl-2-acyl-sn-glycero-3-phosphate + ADP + H(+) [RHEA:44072]
  1-O-hexadecyl-sn-glycerol + ATP = 1-O-hexadecyl-sn-glycero-3-phosphate + ADP + H(+) [RHEA:41672]
  1-O-hexadecyl-2-acetyl-sn-glycerol + ATP = 1-O-hexadecyl-2-acetyl-sn-glycero-3-phosphate + ADP + H(+) [RHEA:41676]
Member: diacylglycerol kinase (ATP) (EC 2.7.1.107). Genes: DGKI (A0A452S4B2)
  1,2-di-(9Z-octadecenoyl)-sn-glycerol + ATP = 1,2-di-(9Z-octadecenoyl)-sn-glycero-3-phosphate + ADP + H(+) [RHEA:40327]
  a 1,2-diacyl-sn-glycerol + ATP = a 1,2-diacyl-sn-glycero-3-phosphate + ADP + H(+) [RHEA:10272]
  1-octadecanoyl-2-(5Z,8Z,11Z,14Z-eicosatetraenoyl)-sn-glycerol + ATP = 1-octadecanoyl-2-(5Z,8Z,11Z,14Z-eicosatetraenoyl)-sn-glycero-3-phosphate + ADP + H(+) [RHEA:40323]
  1-octadecanoyl-2-(9Z,12Z)-octadecadienoyl-sn-glycerol + ATP = 1-octadecanoyl-2-(9Z,12Z-octadecadienoyl)-sn-glycero-3-phosphate + ADP + H(+) [RHEA:40339]
Member: diacylglycerol kinase (ATP) (EC 2.7.1.107). Genes: DGKG (A0A452Q8P3)
  1,2-di-(9Z-octadecenoyl)-sn-glycerol + ATP = 1,2-di-(9Z-octadecenoyl)-sn-glycero-3-phosphate + ADP + H(+) [RHEA:40327]
  a 1,2-diacyl-sn-glycerol + ATP = a 1,2-diacyl-sn-glycero-3-phosphate + ADP + H(+) [RHEA:10272]
  1-octadecanoyl-2-(5Z,8Z,11Z,14Z-eicosatetraenoyl)-sn-glycerol + ATP = 1-octadecanoyl-2-(5Z,8Z,11Z,14Z-eicosatetraenoyl)-sn-glycero-3-phosphate + ADP + H(+) [RHEA:40323]
  1,2-didecanoyl-sn-glycerol + ATP = 1,2-didecanoyl-sn-glycero-3-phosphate + ADP + H(+) [RHEA:43428]
  1-octadecanoyl-2-(9Z,12Z)-octadecadienoyl-sn-glycerol + ATP = 1-octadecanoyl-2-(9Z,12Z-octadecadienoyl)-sn-glycero-3-phosphate + ADP + H(+) [RHEA:40339]
Member: diacylglycerol kinase (ATP) (EC 2.7.1.107); alkylglycerol kinase (EC 2.7.1.93). Genes: DGKZ (A0A452SQN5)
  1,2-di-(9Z-octadecenoyl)-sn-glycerol + ATP = 1,2-di-(9Z-octadecenoyl)-sn-glycero-3-phosphate + ADP + H(+) [RHEA:40327]
  a 1,2-diacyl-sn-glycerol + ATP = a 1,2-diacyl-sn-glycero-3-phosphate + ADP + H(+) [RHEA:10272]
  1-octadecanoyl-2-(5Z,8Z,11Z,14Z-eicosatetraenoyl)-sn-glycerol + ATP = 1-octadecanoyl-2-(5Z,8Z,11Z,14Z-eicosatetraenoyl)-sn-glycero-3-phosphate + ADP + H(+) [RHEA:40323]
  1,2-didecanoyl-sn-glycerol + ATP = 1,2-didecanoyl-sn-glycero-3-phosphate + ADP + H(+) [RHEA:43428]
  1-O-hexadecyl-2-acetyl-sn-glycerol + ATP = 1-O-hexadecyl-2-acetyl-sn-glycero-3-phosphate + ADP + H(+) [RHEA:41676]
  1-O-hexadecyl-sn-glycerol + ATP = 1-O-hexadecyl-sn-glycero-3-phosphate + ADP + H(+) [RHEA:41672]
  a 1-O-alkyl-sn-glycerol + ATP = a 1-O-alkyl-sn-glycero-3-phosphate + ADP + H(+) [RHEA:16937]
  1-O-alkyl-2-acyl-sn-glycerol + ATP = 1-O-alkyl-2-acyl-sn-glycero-3-phosphate + ADP + H(+) [RHEA:44072]
  1-O-hexadecyl-2-(9Z-octadecenoyl)-sn-glycerol + ATP = 1-O-hexadecyl-2-(9Z-octadecenoyl)-sn-glycero-3-phosphate + ADP + H(+) [RHEA:40407]
  1-O-hexadecyl-2-(5Z,8Z,11Z,14Z-eicosatetraenoyl)-sn-glycerol + ATP = 1-O-hexadecyl-2-(5Z,8Z,11Z,14Z-eicosatetraenoyl)-sn-glycero-3-phosphate + ADP + H(+) [RHEA:40403]
  1-hexadecanoyl-2-(9Z-octadecenoyl)-sn-glycerol + ATP = 1-hexadecanoyl-2-(9Z-octadecenoyl)-sn-glycero-3-phosphate + ADP + H(+) [RHEA:43416]
  1,2-di-(5Z,8Z,11Z,14Z)-eicosatetraenoyl-sn-glycerol + ATP = 1,2-di-(5Z,8Z,11Z,14Z)-eicosatetraenoyl-sn-glycero-3-phosphate + ADP + H(+) [RHEA:40351]
  1-hexadecanoyl-2-(5Z,8Z,11Z,14Z-eicosatetraenoyl)-sn-glycerol + ATP = 1-hexadecanoyl-2-(5Z,8Z,11Z,14Z-eicosatetraenoyl)-sn-glycero-3-phosphate + ADP + H(+) [RHEA:40335]
  1-eicosanoyl-2-(5Z,8Z,11Z,14Z)-eicosatetraenoyl-sn-glycerol + ATP = 1-eicosanoyl-2-(5Z,8Z,11Z,14Z)-eicosatetraenoyl-sn-glycero-3-phosphate + ADP + H(+) [RHEA:40331]
  1-(9Z-octadecenoyl)-2-hexadecanoyl-sn-glycerol + ATP = 1-(9Z)-octadecenoyl-2-hexadecanoyl-sn-glycero-3-phosphate + ADP + H(+) [RHEA:43420]
  1,2-ditetradecanoyl-sn-glycerol + ATP = 1,2-ditetradecanoyl-sn-glycero-3-phosphate + ADP + H(+) [RHEA:43444]
  1-octadecanoyl-2-(9Z-octadecenoyl)-sn-glycerol + ATP = 1-octadecanoyl-2-(9Z-octadecenoyl)-sn-glycero-3-phosphate + ADP + H(+) [RHEA:43424]
  1-octadecanoyl-2-(4Z,7Z,10Z,13Z,16Z,19Z-docosahexaenoyl)-sn-glycerol + ATP = 1-octadecanoyl-2-(4Z,7Z,10Z,13Z,16Z,19Z-docosahexaenoyl)-sn-glycero-3-phosphate + ADP + H(+) [RHEA:40359]
Member: diacylglycerol kinase (ATP) (EC 2.7.1.107); alkylglycerol kinase (EC 2.7.1.93). Genes: DGKA (A0A452RHL4)
  1,2-di-(9Z-octadecenoyl)-sn-glycerol + ATP = 1,2-di-(9Z-octadecenoyl)-sn-glycero-3-phosphate + ADP + H(+) [RHEA:40327]
  a 1,2-diacyl-sn-glycerol + ATP = a 1,2-diacyl-sn-glycero-3-phosphate + ADP + H(+) [RHEA:10272]
  1-octadecanoyl-2-(5Z,8Z,11Z,14Z-eicosatetraenoyl)-sn-glycerol + ATP = 1-octadecanoyl-2-(5Z,8Z,11Z,14Z-eicosatetraenoyl)-sn-glycero-3-phosphate + ADP + H(+) [RHEA:40323]
  1,2-didecanoyl-sn-glycerol + ATP = 1,2-didecanoyl-sn-glycero-3-phosphate + ADP + H(+) [RHEA:43428]
  1-O-alkyl-2-acyl-sn-glycerol + ATP = 1-O-alkyl-2-acyl-sn-glycero-3-phosphate + ADP + H(+) [RHEA:44072]
  a 1-O-alkyl-sn-glycerol + ATP = a 1-O-alkyl-sn-glycero-3-phosphate + ADP + H(+) [RHEA:16937]
  1-O-hexadecyl-sn-glycerol + ATP = 1-O-hexadecyl-sn-glycero-3-phosphate + ADP + H(+) [RHEA:41672]
  1-O-hexadecyl-2-acetyl-sn-glycerol + ATP = 1-O-hexadecyl-2-acetyl-sn-glycero-3-phosphate + ADP + H(+) [RHEA:41676]
  1-O-hexadecyl-2-(5Z,8Z,11Z,14Z-eicosatetraenoyl)-sn-glycerol + ATP = 1-O-hexadecyl-2-(5Z,8Z,11Z,14Z-eicosatetraenoyl)-sn-glycero-3-phosphate + ADP + H(+) [RHEA:40403]
  1-hexadecanoyl-2-(9Z-octadecenoyl)-sn-glycerol + ATP = 1-hexadecanoyl-2-(9Z-octadecenoyl)-sn-glycero-3-phosphate + ADP + H(+) [RHEA:43416]
  1-O-hexadecyl-2-(9Z-octadecenoyl)-sn-glycerol + ATP = 1-O-hexadecyl-2-(9Z-octadecenoyl)-sn-glycero-3-phosphate + ADP + H(+) [RHEA:40407]
  1,2-dihexadecanoyl-sn-glycerol + ATP = 1,2-dihexadecanoyl-sn-glycero-3-phosphate + ADP + H(+) [RHEA:63324]
  2-(9Z-octadecenoyl)-glycerol + ATP = 2-(9Z-octadecenoyl)-sn-glycero-3-phosphate + ADP + H(+) [RHEA:63328]
Member: diacylglycerol kinase (ATP) (EC 2.7.1.107); alkylglycerol kinase (EC 2.7.1.93). Genes: DGKZ (A0A452SQK1)
  1,2-di-(9Z-octadecenoyl)-sn-glycerol + ATP = 1,2-di-(9Z-octadecenoyl)-sn-glycero-3-phosphate + ADP + H(+) [RHEA:40327]
  a 1,2-diacyl-sn-glycerol + ATP = a 1,2-diacyl-sn-glycero-3-phosphate + ADP + H(+) [RHEA:10272]
  1-octadecanoyl-2-(5Z,8Z,11Z,14Z-eicosatetraenoyl)-sn-glycerol + ATP = 1-octadecanoyl-2-(5Z,8Z,11Z,14Z-eicosatetraenoyl)-sn-glycero-3-phosphate + ADP + H(+) [RHEA:40323]
  1,2-didecanoyl-sn-glycerol + ATP = 1,2-didecanoyl-sn-glycero-3-phosphate + ADP + H(+) [RHEA:43428]
  1-O-alkyl-2-acyl-sn-glycerol + ATP = 1-O-alkyl-2-acyl-sn-glycero-3-phosphate + ADP + H(+) [RHEA:44072]
  a 1-O-alkyl-sn-glycerol + ATP = a 1-O-alkyl-sn-glycero-3-phosphate + ADP + H(+) [RHEA:16937]
  1-O-hexadecyl-sn-glycerol + ATP = 1-O-hexadecyl-sn-glycero-3-phosphate + ADP + H(+) [RHEA:41672]
  1-O-hexadecyl-2-acetyl-sn-glycerol + ATP = 1-O-hexadecyl-2-acetyl-sn-glycero-3-phosphate + ADP + H(+) [RHEA:41676]
  1-O-hexadecyl-2-(9Z-octadecenoyl)-sn-glycerol + ATP = 1-O-hexadecyl-2-(9Z-octadecenoyl)-sn-glycero-3-phosphate + ADP + H(+) [RHEA:40407]
  1-O-hexadecyl-2-(5Z,8Z,11Z,14Z-eicosatetraenoyl)-sn-glycerol + ATP = 1-O-hexadecyl-2-(5Z,8Z,11Z,14Z-eicosatetraenoyl)-sn-glycero-3-phosphate + ADP + H(+) [RHEA:40403]
  1-hexadecanoyl-2-(9Z-octadecenoyl)-sn-glycerol + ATP = 1-hexadecanoyl-2-(9Z-octadecenoyl)-sn-glycero-3-phosphate + ADP + H(+) [RHEA:43416]
  1-hexadecanoyl-2-(5Z,8Z,11Z,14Z-eicosatetraenoyl)-sn-glycerol + ATP = 1-hexadecanoyl-2-(5Z,8Z,11Z,14Z-eicosatetraenoyl)-sn-glycero-3-phosphate + ADP + H(+) [RHEA:40335]
  1,2-di-(5Z,8Z,11Z,14Z)-eicosatetraenoyl-sn-glycerol + ATP = 1,2-di-(5Z,8Z,11Z,14Z)-eicosatetraenoyl-sn-glycero-3-phosphate + ADP + H(+) [RHEA:40351]
  1-eicosanoyl-2-(5Z,8Z,11Z,14Z)-eicosatetraenoyl-sn-glycerol + ATP = 1-eicosanoyl-2-(5Z,8Z,11Z,14Z)-eicosatetraenoyl-sn-glycero-3-phosphate + ADP + H(+) [RHEA:40331]
  1-octadecanoyl-2-(4Z,7Z,10Z,13Z,16Z,19Z-docosahexaenoyl)-sn-glycerol + ATP = 1-octadecanoyl-2-(4Z,7Z,10Z,13Z,16Z,19Z-docosahexaenoyl)-sn-glycero-3-phosphate + ADP + H(+) [RHEA:40359]
  1-octadecanoyl-2-(9Z-octadecenoyl)-sn-glycerol + ATP = 1-octadecanoyl-2-(9Z-octadecenoyl)-sn-glycero-3-phosphate + ADP + H(+) [RHEA:43424]
  1-(9Z-octadecenoyl)-2-hexadecanoyl-sn-glycerol + ATP = 1-(9Z)-octadecenoyl-2-hexadecanoyl-sn-glycero-3-phosphate + ADP + H(+) [RHEA:43420]
  1,2-ditetradecanoyl-sn-glycerol + ATP = 1,2-ditetradecanoyl-sn-glycero-3-phosphate + ADP + H(+) [RHEA:43444]
Member: diacylglycerol kinase (ATP) (EC 2.7.1.107); alkylglycerol kinase (EC 2.7.1.93). Genes: DGKA (A0A452RHK4)
  1,2-di-(9Z-octadecenoyl)-sn-glycerol + ATP = 1,2-di-(9Z-octadecenoyl)-sn-glycero-3-phosphate + ADP + H(+) [RHEA:40327]
  a 1,2-diacyl-sn-glycerol + ATP = a 1,2-diacyl-sn-glycero-3-phosphate + ADP + H(+) [RHEA:10272]
  1-octadecanoyl-2-(5Z,8Z,11Z,14Z-eicosatetraenoyl)-sn-glycerol + ATP = 1-octadecanoyl-2-(5Z,8Z,11Z,14Z-eicosatetraenoyl)-sn-glycero-3-phosphate + ADP + H(+) [RHEA:40323]
  1,2-didecanoyl-sn-glycerol + ATP = 1,2-didecanoyl-sn-glycero-3-phosphate + ADP + H(+) [RHEA:43428]
  1-O-alkyl-2-acyl-sn-glycerol + ATP = 1-O-alkyl-2-acyl-sn-glycero-3-phosphate + ADP + H(+) [RHEA:44072]
  a 1-O-alkyl-sn-glycerol + ATP = a 1-O-alkyl-sn-glycero-3-phosphate + ADP + H(+) [RHEA:16937]
  1-O-hexadecyl-2-acetyl-sn-glycerol + ATP = 1-O-hexadecyl-2-acetyl-sn-glycero-3-phosphate + ADP + H(+) [RHEA:41676]
  1-O-hexadecyl-sn-glycerol + ATP = 1-O-hexadecyl-sn-glycero-3-phosphate + ADP + H(+) [RHEA:41672]
  1-O-hexadecyl-2-(5Z,8Z,11Z,14Z-eicosatetraenoyl)-sn-glycerol + ATP = 1-O-hexadecyl-2-(5Z,8Z,11Z,14Z-eicosatetraenoyl)-sn-glycero-3-phosphate + ADP + H(+) [RHEA:40403]
  1-hexadecanoyl-2-(9Z-octadecenoyl)-sn-glycerol + ATP = 1-hexadecanoyl-2-(9Z-octadecenoyl)-sn-glycero-3-phosphate + ADP + H(+) [RHEA:43416]
  1-O-hexadecyl-2-(9Z-octadecenoyl)-sn-glycerol + ATP = 1-O-hexadecyl-2-(9Z-octadecenoyl)-sn-glycero-3-phosphate + ADP + H(+) [RHEA:40407]
  1,2-dihexadecanoyl-sn-glycerol + ATP = 1,2-dihexadecanoyl-sn-glycero-3-phosphate + ADP + H(+) [RHEA:63324]
  2-(9Z-octadecenoyl)-glycerol + ATP = 2-(9Z-octadecenoyl)-sn-glycero-3-phosphate + ADP + H(+) [RHEA:63328]
Member: diacylglycerol kinase (ATP) (EC 2.7.1.107). Genes: DGKE (A0A452QSJ1)
  1,2-di-(9Z-octadecenoyl)-sn-glycerol + ATP = 1,2-di-(9Z-octadecenoyl)-sn-glycero-3-phosphate + ADP + H(+) [RHEA:40327]
  a 1,2-diacyl-sn-glycerol + ATP = a 1,2-diacyl-sn-glycero-3-phosphate + ADP + H(+) [RHEA:10272]
  1-octadecanoyl-2-(9Z,12Z)-octadecadienoyl-sn-glycerol + ATP = 1-octadecanoyl-2-(9Z,12Z-octadecadienoyl)-sn-glycero-3-phosphate + ADP + H(+) [RHEA:40339]
  1-hexadecanoyl-2-(5Z,8Z,11Z,14Z-eicosatetraenoyl)-sn-glycerol + ATP = 1-hexadecanoyl-2-(5Z,8Z,11Z,14Z-eicosatetraenoyl)-sn-glycero-3-phosphate + ADP + H(+) [RHEA:40335]
  1-eicosanoyl-2-(5Z,8Z,11Z,14Z)-eicosatetraenoyl-sn-glycerol + ATP = 1-eicosanoyl-2-(5Z,8Z,11Z,14Z)-eicosatetraenoyl-sn-glycero-3-phosphate + ADP + H(+) [RHEA:40331]
  1,2-di-(5Z,8Z,11Z,14Z)-eicosatetraenoyl-sn-glycerol + ATP = 1,2-di-(5Z,8Z,11Z,14Z)-eicosatetraenoyl-sn-glycero-3-phosphate + ADP + H(+) [RHEA:40351]
  1,2-di-(9Z,12Z-octadecadienoyl)-sn-glycerol + ATP = 1,2-di-(9Z,12Z-octadecadienoyl)-sn-glycero-3-phosphate + ADP + H(+) [RHEA:40355]
Member: retinol O-fatty-acyltransferase (EC 2.3.1.76); diacylglycerol O-acyltransferase (EC 2.3.1.20). Genes: DGAT1 (A0A452SV00)
  1-O-(9Z-octadecenyl)-glycerol + (9Z)-octadecenoyl-CoA = 1-O-(9Z-octadecyl)-3-(9Z-octadecenoyl)-glycerol + CoA [RHEA:55340]
  1,2-di-(9Z-octadecenoyl)-sn-glycerol + (9Z)-octadecenoyl-CoA = 1,2,3-tri-(9Z-octadecenoyl)-glycerol + CoA [RHEA:38219]
  hexadecan-1-ol + hexadecanoyl-CoA = hexadecyl hexadecanoate + CoA [RHEA:38167]
  13-cis-retinol + hexadecanoyl-CoA = 13-cis-retinyl hexadecanoate + CoA [RHEA:55296]
  2-(9Z-octadecenoyl)-glycerol + hexadecanoyl-CoA = 1-hexadecanoyl-2-(9Z-octadecenoyl)-sn-glycerol + CoA [RHEA:38071]
  all-trans-retinol + an acyl-CoA = an all-trans-retinyl ester + CoA [RHEA:11488]
  1,2-di-(9Z-octadecenoyl)-sn-glycerol + hexadecanoyl-CoA = 1,2-di-(9Z)-octadecenoyl-3-hexadecanoyl-sn-glycerol + CoA [RHEA:38163]
  2,3-di-(9Z)-octadecenoyl-sn-glycerol + (9Z)-octadecenoyl-CoA = 1,2,3-tri-(9Z-octadecenoyl)-glycerol + CoA [RHEA:38439]
  hexadecane-1,2-diol + 2 hexadecanoyl-CoA = 1,2-O,O-dihexadecanoyl-1,2-hexadecanediol + 2 CoA [RHEA:38211]
  hexadecane-1,2-diol + hexadecanoyl-CoA = 2-hydroxyhexadecyl hexadecanoate + CoA [RHEA:38171]
  an acyl-CoA + a 1,2-diacyl-sn-glycerol = a triacyl-sn-glycerol + CoA [RHEA:10868]
  all-trans-retinol + hexadecanoyl-CoA = all-trans-retinyl hexadecanoate + CoA [RHEA:38175]
  1,3-di-(9Z-octadecenoyl)-glycerol + (9Z)-octadecenoyl-CoA = 1,2,3-tri-(9Z-octadecenoyl)-glycerol + CoA [RHEA:38435]
  2-(9Z-octadecenoyl)-glycerol + (9Z)-octadecenoyl-CoA = 1,2-di-(9Z-octadecenoyl)-sn-glycerol + CoA [RHEA:37911]
  1-(9Z-octadecenoyl)-glycerol + (9Z)-octadecenoyl-CoA = 1,2-di-(9Z-octadecenoyl)-glycerol + CoA [RHEA:37915]
  1,2-di-(9Z-octadecenoyl)-glycerol + (9Z)-octadecenoate + H(+) = 1,2,3-tri-(9Z-octadecenoyl)-glycerol + H2O [RHEA:38379]
  1-octadecanoyl-2-(5Z,8Z,11Z,14Z-eicosatetraenoyl)-sn-glycerol + (9Z)-octadecenoyl-CoA = 1-octadecanoyl-2-(5Z,8Z,11Z,14Z)-eicosatetraenoyl-3-(9Z)-octadecenoyl-sn-glycerol + CoA [RHEA:38307]
  1-O-(9Z-octadecyl)-3-(9Z-octadecenoyl)-glycerol + (9Z)-octadecenoyl-CoA = 1-O-(9Z-octadecenyl)-2,3-di-(9Z-octadecenoyl)glycerol + CoA [RHEA:55344]
